EMBL GEMs Roseovarius halotolerans CECT 8110: Methylglyoxal Metabolism
Organism: Roseovarius halotolerans CECT 8110
3 reactions and 4 genes.
The model file names no subsystems; reactions are grouped by the subsystem or pathway that their identifiers have in BiGG, VMH, KEGG or MetaCyc, so a group may be only a fragment of its pathway.

- Dihydroxyacetone phosphate → Methylglyoxal + Phosphate in the cytosol. Methylglyoxal synthase (EC 4.2.3.3), spontaneous (no gene).
- H+ + Methylglyoxal + NADPH → Acetol + NADP+ in the cytosol. Aldose reductase (methylglyoxal) (EC 1.1.1.-), encoded by WP_085818367.1.
- Reduced glutathione + Methylglyoxal → (R)-S-Lactoylglutathione in the cytosol. Lactoylglutathione lyase (EC 4.4.1.5), encoded by WP_085817288.1 or WP_085817289.1 or WP_085818046.1.

Genes: WP_085818367.1, WP_085817288.1, WP_085817289.1, WP_085818046.1